Malonyl-CoA biosynthesis in Lachancea dasiensis

Class: Lipid metabolism. Proteins placed by automatic annotation (unreviewed entries).

Sub-pathway: malonyl-CoA from acetyl-CoA
Step 1 of 1: biotin carboxylase (EC 6.3.4.14); acetyl-CoA carboxylase (EC 6.4.1.2). Genes: LADA_0B05798G (A0A1G4IU19)
  N(6)-biotinyl-L-lysyl-[protein] + hydrogencarbonate + ATP = N(6)-carboxybiotinyl-L-lysyl-[protein] + ADP + phosphate + H(+) [RHEA:13501]
  hydrogencarbonate + acetyl-CoA + ATP = malonyl-CoA + ADP + phosphate + H(+) [RHEA:11308]
